TRNA-queuosine biosynthesis in Roseobacter ponti

Class: tRNA modification. Proteins placed by automatic annotation (unreviewed entries).

Member: tRNA-guanosine(34) preQ1 transglycosylase (EC 2.4.2.29). Genes: tgt (G3256_09835, A0A858STY9)
  7-aminomethyl-7-carbaguanine + guanosine(34) in tRNA = 7-aminomethyl-7-carbaguanosine(34) in tRNA + guanine [RHEA:24104]
Member: S-adenosylmethionine:tRNA ribosyltransferase-isomerase (EC 2.4.99.17). Genes: queA (G3256_10075, A0A858SUX8)
  7-aminomethyl-7-carbaguanosine(34) in tRNA + S-adenosyl-L-methionine = epoxyqueuosine(34) in tRNA + adenine + L-methionine + 2 H(+) [RHEA:32155]
Member: epoxyqueuosine reductase (EC 1.17.99.6). Genes: queG (G3256_18060, A0A858SYJ8)
  epoxyqueuosine(34) in tRNA + AH2 = queuosine(34) in tRNA + A + H2O [RHEA:32159]
